A KEGG organism pathway
Organism: Numida meleagris (helmeted guineafowl) (Eukaryotes > Animals > Birds > Galliformes)
The steps and any description are KEGG's general ones. This genome's genes are matched to them by orthology.

## Interactions and regulation (reference wiring, genes placed by orthology)
  110399139 [TNFRSF1A] activates TRADD.
  TRADD activates TRAF2.
  TRAF2 indirectly activates MTOR, MAPK10/MAPK8/MAPK9 and CHUK/IKBKB.
  MTOR inhibits IRS1 group (IRS1, IRS4, IRS2, 110391172 [IRS2]).
  CHUK/IKBKB phosphorylates NFKBIB/NFKBIA/NFKBIE.
  CHUK/IKBKB inhibits IRS1 group by phosphorylation.
  MAPK10/MAPK8/MAPK9 inhibits IRS1 group by phosphorylation.
  TNFRSF1B activates TRAF2.
  NFKB1 dissociates from NFKBIB/NFKBIA/NFKBIE.
  NFKB1 induces expression of SOCS3.
  SOCS3 inhibits IRS1 group.
  PRKCQ activates CHUK/IKBKB and MAPK10/MAPK8/MAPK9.
  PRKCQ is linked to Diacylglycerol (relation type not given).
  AKT3/AKT1 is linked to N-Acylsphingosine (relation type not given).
  CD36 is linked to Fatty acid (relation type not given).
  ACSL1 group (ACSL1, ACSL3, ACSL5, ACSL4, ACSL6, ACSBG2, ACSBG1) is linked to Fatty acid (relation type not given).

## Genes
  110399139: tumor necrosis factor receptor superfamily member 1A-like isoform X1 [K03158]
  TRADD (110404318): tumor necrosis factor receptor type 1-associated DEATH domain protein [K03171]
  TNFRSF1B (110408602): tumor necrosis factor receptor superfamily member 1B [K05141]
  TRAF2 (110406784): TNF receptor-associated factor 2 isoform X1 [K03173; EC 2.3.2.27]
  MTOR (110408585): serine/threonine-protein kinase mTOR [K07203; EC 2.7.11.1]
  MAPK10 (110398630): mitogen-activated protein kinase 10 isoform X1 [K04440; EC 2.7.11.24]
  MAPK8 (110399325): mitogen-activated protein kinase 8 isoform X1 [K04440; EC 2.7.11.24]
  MAPK9 (110405490): mitogen-activated protein kinase 9 isoform X1 [K04440; EC 2.7.11.24]
  CHUK (110390496): inhibitor of nuclear factor kappa-B kinase subunit alpha [K04467; EC 2.7.11.10]
  IKBKB (110387184): inhibitor of nuclear factor kappa-B kinase subunit beta [K07209; EC 2.7.11.10]
  NFKBIA (110401359): NF-kappa-B inhibitor alpha [K04734]
  NFKBIB (110389114): NF-kappa-B inhibitor beta [K02581]
  NFKBIE (110395334): NF-kappa-B inhibitor epsilon [K05872]
  NFKB1 (110398425): LOW QUALITY PROTEIN: nuclear factor NF-kappa-B p105 subunit [K02580]
  SOCS3 (110407470): suppressor of cytokine signaling 3 [K04696]
  IRS1 (110397421): insulin receptor substrate 1 [K16172]
  110391172: insulin receptor substrate 2-like [K07187]
  IRS4 (110403269): insulin receptor substrate 4 [K07187]
  IRS2 (110407441): insulin receptor substrate 2 [K07187]
  AKT3 (110396620): RAC-gamma serine/threonine-protein kinase isoform X1 [K04456; EC 2.7.11.1]
  AKT1 (110400745): RAC-alpha serine/threonine-protein kinase [K04456; EC 2.7.11.1]
  CD36 (110392321): platelet glycoprotein 4 [K06259]
  ACSL1 (110397286): long-chain-fatty-acid--CoA ligase 1 [K01897; EC 6.2.1.3]
  ACSL3 (110398218): long-chain-fatty-acid--CoA ligase 3 [K01897; EC 6.2.1.3]
  ACSL5 (110399954): long-chain-fatty-acid--CoA ligase 5 [K01897; EC 6.2.1.3]
  ACSL4 (110403013): long-chain-fatty-acid--CoA ligase 4 isoform X1 [K01897; EC 6.2.1.3]
  ACSL6 (110405316): long-chain-fatty-acid--CoA ligase 6 isoform X1 [K01897; EC 6.2.1.3]
  ACSBG2 (110388834): long-chain-fatty-acid--CoA ligase ACSBG2 isoform X1 [K15013; EC 6.2.1.3]
  ACSBG1 (110403498): long-chain-fatty-acid--CoA ligase ACSBG1 isoform X1 [K15013; EC 6.2.1.3]
  PRKCQ (110392242): protein kinase [K18052; EC 2.7.11.13]

The pathway described above: Adipocytokine signaling pathway - Numida meleagris (helmeted guineafowl)
KEGG pathway nmel04920
Class: Organismal Systems > Endocrine system
